Coenzyme A biosynthesis in Nonomuraea polychroma

Class: Cofactor biosynthesis. Proteins placed by automatic annotation (unreviewed entries).

Sub-pathway: CoA from (R)-pantothenate
Step 1 of 5: pantothenate kinase (EC 2.7.1.33). Genes: coaX (EDD27_8515, A0A438MJY2), coaA (EDD27_10059, A0A438MMY3)
  (R)-pantothenate + ATP = (R)-4'-phosphopantothenate + ADP + H(+) [RHEA:16373]
Step 3 of 5: phosphopantothenoylcysteine decarboxylase (EC 4.1.1.36); phosphopantothenate--cysteine ligase (CTP) (EC 6.3.2.5). Genes: coaBC (EDD27_1820, A0A438M1R9)
  N-[(R)-4-phosphopantothenoyl]-L-cysteine + H(+) = (R)-4'-phosphopantetheine + CO2 [RHEA:16793]
  (R)-4'-phosphopantothenate + L-cysteine + CTP = N-[(R)-4-phosphopantothenoyl]-L-cysteine + CMP + diphosphate + H(+) [RHEA:19397]
Step 4 of 5: pantetheine-phosphate adenylyltransferase (EC 2.7.7.3). Genes: coaD (EDD27_6954, A0A438MF43)
  (R)-4'-phosphopantetheine + ATP + H(+) = 3'-dephospho-CoA + diphosphate [RHEA:19801]
Step 5 of 5: dephospho-CoA kinase (EC 2.7.1.24). Genes: coaE (EDD27_1962, A0A438M1T9)
  3'-dephospho-CoA + ATP = ADP + CoA + H(+) [RHEA:18245]
